Lanosterol biosynthesis in Sander lucioperca

Class: Terpene metabolism. Proteins placed by automatic annotation (unreviewed entries).

Sub-pathway: lanosterol from farnesyl diphosphate
Step 1 of 3: squalene synthase (EC 2.5.1.21). Genes: fdft1 (A0A8D0AQX8)
  2 (2E,6E)-farnesyl diphosphate + NADPH + H(+) = squalene + 2 diphosphate + NADP(+) [RHEA:32295]
  2 (2E,6E)-farnesyl diphosphate + NADH + H(+) = squalene + 2 diphosphate + NAD(+) [RHEA:32299]
  presqualene diphosphate + NADPH + H(+) = squalene + diphosphate + NADP(+) [RHEA:22232]
  presqualene diphosphate + NADH + H(+) = squalene + diphosphate + NAD(+) [RHEA:22228]
  2 (2E,6E)-farnesyl diphosphate = presqualene diphosphate + diphosphate [RHEA:22672]
Step 1 of 3: squalene synthase (EC 2.5.1.21). Genes: fdft1 (A0A8D0AV64)
  2 (2E,6E)-farnesyl diphosphate + NADH + H(+) = squalene + 2 diphosphate + NAD(+) [RHEA:32299]
  2 (2E,6E)-farnesyl diphosphate + NADPH + H(+) = squalene + 2 diphosphate + NADP(+) [RHEA:32295]
  2 (2E,6E)-farnesyl diphosphate = presqualene diphosphate + diphosphate [RHEA:22672]
  presqualene diphosphate + NADPH + H(+) = squalene + diphosphate + NADP(+) [RHEA:22232]
  presqualene diphosphate + NADH + H(+) = squalene + diphosphate + NAD(+) [RHEA:22228]
Step 2 of 3: squalene monooxygenase (EC 1.14.14.17). Genes: sqlea (A0A8D0AJK2)
  squalene + reduced [NADPH--hemoprotein reductase] + O2 = (S)-2,3-epoxysqualene + oxidized [NADPH--hemoprotein reductase] + H2O + H(+) [RHEA:25282]
